Oxidoreductases: acting on the CH-NH2 group of donors (EC 1.4) in the metabolic network seed_Seed269799_3 of Geobacter metallireducens (strain ATCC 53774 / DSM 7210 / GS-15)

- L-Glutamate:NADP+ oxidoreductase (deaminating) (rxn00184): NADP(+) + L-glutamate + H2O <=> 2-oxoglutarate + NADPH + H(+) + NH4(+) [cytoplasm]. Genes: peg.1753. EC 1.4.1.4, 1.4.1.3
- L-Glutamate:NADP+ oxidoreductase (transaminating) (rxn00085): NADP(+) + 2 L-glutamate <=> 2-oxoglutarate + NADPH + H(+) + L-glutamine [cytoplasm]. Genes: peg.2073 or (peg.2069 and peg.2070). EC 1.4.1.13
- glycine:lipoylprotein oxidoreductase (decarboxylating and acceptor-aminomethylating) (rxn06377): glycine + Lipoylprotein => CO2 + S Aminomethyldihydrolipoylprotein [cytoplasm]. Genes: peg.2385 and peg.2386. EC 1.4.4.2
- L-Alanine:NAD+ oxidoreductase (deaminating) (rxn00278): L-alanine + NAD(+) + H2O <=> NADH + H(+) + pyruvate + NH4(+) [cytoplasm]. Genes: peg.1483. EC 1.4.1.1
- L-Aspartic acid:oxygen oxidoreductase (deaminating) (rxn00262): L-aspartate + O2 + H2O => oxaloacetate + NH4(+) + H2O2 [cytoplasm]. Genes: peg.1567 or peg.3143. EC 1.4.3.16
- L-aspartate:oxygen oxidoreductase (rxn00338): L-aspartate + O2 => Iminoaspartate + H2O2 [cytoplasm]. Genes: peg.1567 or peg.3143. EC 1.4.3.16
